Haecon_GEMv03_fromWorm (haecon-GEM): Omega-3 fatty acid metabolism
Organism: Haemonchus contortus
60 reactions and 24 genes.

1. MAR02472, EC 1.14.19.-
   H+ + linolenoyl-CoA + NADPH + O2 → (6Z,9Z,12Z,15Z)-octadecatetraenoyl-CoA + 2 H2O + NADP+  (cytosol)
   Genes: V3C99_008394 or V3C99_010365

2. MAR02475, EC 2.3.1.199
   (6Z,9Z,12Z,15Z)-octadecatetraenoyl-CoA + H+ + malonyl-CoA → 3-keto-eicosa-8,11,14,17-all-cis-tetraenoyl-CoA + CO2 + CoA  (cytosol)
   Genes: V3C99_007688
   Evidence: PMID 10970790

3. MAR02478, EC 1.1.1.330
   3-keto-eicosa-8,11,14,17-all-cis-tetraenoyl-CoA + H+ + NADPH → 3(S)-hydroxy-all-cis-8,11,14,17-eicosatetraenoyl-CoA + NADP+  (cytosol)
   Genes: V3C99_001435
   Evidence: PMID 10970790

4. MAR02480, EC 4.2.1.134
   3(S)-hydroxy-all-cis-8,11,14,17-eicosatetraenoyl-CoA → eicosa-(2E,8Z,11Z,14Z,17Z)-pentaenoyl-CoA + H2O  (cytosol)
   Genes: V3C99_009505 or V3C99_017723
   Evidence: PMID 10970790

5. MAR02482, EC 1.3.1.93
   eicosa-(2E,8Z,11Z,14Z,17Z)-pentaenoyl-CoA + H+ + NADPH → (8Z,11Z,14Z,17Z)-eicosatetraenoyl-CoA + NADP+  (cytosol)
   Genes: V3C99_012046
   Evidence: PMID 10970790

6. MAR02484, EC 1.14.19.-
   (8Z,11Z,14Z,17Z)-eicosatetraenoyl-CoA + H+ + NADPH + O2 → (5Z,8Z,11Z,14Z,17Z)-eicosapentaenoyl-CoA + 2 H2O + NADP+  (cytosol)
   Genes: V3C99_008394 or V3C99_010365

7. MAR02486, EC 2.3.1.199
   (5Z,8Z,11Z,14Z,17Z)-eicosapentaenoyl-CoA + H+ + malonyl-CoA → 3-oxo-docosa-7,10,13,16,19-all-cis-pentaenoyl-CoA + CO2 + CoA  (cytosol)
   Genes: V3C99_007688
   Evidence: PMID 10970790

8. MAR02489, EC 1.1.1.330
   3-oxo-docosa-7,10,13,16,19-all-cis-pentaenoyl-CoA + H+ + NADPH → 3(S)-hydroxy-docosa-7,10,13,16,19-all-cis-pentaenoyl-CoA + NADP+  (cytosol)
   Genes: V3C99_001435
   Evidence: PMID 10970790

9. MAR02491, EC 4.2.1.134
   3(S)-hydroxy-docosa-7,10,13,16,19-all-cis-pentaenoyl-CoA → 2-trans-7,10,13,16,19-all-cis-docosahexaenoyl-CoA + H2O  (cytosol)
   Genes: V3C99_009505 or V3C99_017723
   Evidence: PMID 10970790

10. MAR02493, EC 1.3.1.93
   2-trans-7,10,13,16,19-all-cis-docosahexaenoyl-CoA + H+ + NADPH → (7Z,10Z,13Z,16Z,19Z)-docosapentaenoyl-CoA + NADP+  (cytosol)
   Genes: V3C99_012046
   Evidence: PMID 10970790

11. MAR02495
   (7Z,10Z,13Z,16Z,19Z)-docosapentaenoyl-CoA + H+ + NADPH + O2 → (4Z,7Z,10Z,13Z,16Z,19Z)-docosahexaenoyl-CoA + 2 H2O + NADP+  (cytosol)

12. MAR02497, EC 2.3.1.199
   (7Z,10Z,13Z,16Z,19Z)-docosapentaenoyl-CoA + H+ + malonyl-CoA → CO2 + CoA + 3-oxo-all-cis-6,9,12,15,18-tetracosapentaenoyl-CoA  (cytosol)
   Genes: V3C99_007688
   Evidence: PMID 10970790

13. MAR02499, EC 1.1.1.330
   H+ + NADPH + 3-oxo-all-cis-6,9,12,15,18-tetracosapentaenoyl-CoA → 3(S)-hydroxy-tetracosa-9,12,15,18,21-all-cis-pentaenoyl-CoA + NADP+  (cytosol)
   Genes: V3C99_001435
   Evidence: PMID 10970790

14. MAR02501, EC 4.2.1.134
   3(S)-hydroxy-tetracosa-9,12,15,18,21-all-cis-pentaenoyl-CoA → 2-trans-9,12,15,18,21-all-cis-tetracosahexaenoyl-CoA + H2O  (cytosol)
   Genes: V3C99_009505 or V3C99_017723
   Evidence: PMID 10970790

15. MAR02503, EC 1.3.1.93
   2-trans-9,12,15,18,21-all-cis-tetracosahexaenoyl-CoA + H+ + NADPH → (9Z,12Z,15Z,18Z,21Z)-tetracosapentaenoyl-CoA + NADP+  (cytosol)
   Genes: V3C99_012046
   Evidence: PMID 10970790

16. MAR02505, EC 1.14.19.3
   (9Z,12Z,15Z,18Z,21Z)-tetracosapentaenoyl-CoA + H+ + NADH + O2 → (6Z,9Z,12Z,15Z,18Z,21Z)-tetracosahexaenoyl-CoA + 2 H2O + NAD+  (cytosol)
   Genes: V3C99_008394 or V3C99_010365

17. MAR02515, EC 2.3.1.199
   (8Z,11Z,14Z,17Z)-eicosatetraenoyl-CoA + H+ + malonyl-CoA → 3-oxo-docosa-10,13,16,19-all-cis-tetraenoyl-CoA + CO2 + CoA  (cytosol)
   Genes: V3C99_007688
   Evidence: PMID 10970790

18. MAR02516, EC 1.1.1.330
   3-oxo-docosa-10,13,16,19-all-cis-tetraenoyl-CoA + H+ + NADPH → 3(S)-hydroxy-docosa-10,13,16,19-all-cis-tetraenoyl-CoA + NADP+  (cytosol)
   Genes: V3C99_001435
   Evidence: PMID 10970790

19. MAR02518, EC 4.2.1.134
   3(S)-hydroxy-docosa-10,13,16,19-all-cis-tetraenoyl-CoA → H2O + trans,cis,cis,cis,cis-2,10,13,16,19-docosapentaenoyl-CoA  (cytosol)
   Genes: V3C99_009505 or V3C99_017723
   Evidence: PMID 10970790

20. MAR02520, EC 1.3.1.93
   H+ + NADPH + trans,cis,cis,cis,cis-2,10,13,16,19-docosapentaenoyl-CoA → 10,13,16,19-docosatetraenoyl-CoA + NADP+  (cytosol)
   Genes: V3C99_012046
   Evidence: PMID 10970790

21. MAR02522, EC 2.3.1.199
   10,13,16,19-docosatetraenoyl-CoA + H+ + malonyl-CoA → 3-oxo-tetracosa-12,15,18,21-all-cis-tetraenoyl-CoA + CO2 + CoA  (cytosol)
   Genes: V3C99_007688
   Evidence: PMID 10970790

22. MAR02524, EC 1.1.1.330
   3-oxo-tetracosa-12,15,18,21-all-cis-tetraenoyl-CoA + H+ + NADPH → 3(S)-hydroxy-tetracosa-12,15,18,21-all-cis-tetraenoyl-CoA + NADP+  (cytosol)
   Genes: V3C99_001435
   Evidence: PMID 10970790

23. MAR02526, EC 4.2.1.134
   3(S)-hydroxy-tetracosa-12,15,18,21-all-cis-tetraenoyl-CoA → H2O + trans,cis,cis,cis,cis-2,12,15,18,21-tetracosapentaenoyl-CoA  (cytosol)
   Genes: V3C99_009505 or V3C99_017723
   Evidence: PMID 10970790

24. MAR02528, EC 1.3.1.93
   H+ + NADPH + trans,cis,cis,cis,cis-2,12,15,18,21-tetracosapentaenoyl-CoA → 12,15,18,21-tetracosatetraenoyl-CoA + NADP+  (cytosol)
   Genes: V3C99_012046
   Evidence: PMID 10970790

25. MAR02510, EC 1.3.3.6
   (6Z,9Z,12Z,15Z,18Z,21Z)-tetracosahexaenoyl-CoA + FAD → delta2-THA-CoA + FADH2  (peroxisome)
   Genes: V3C99_007326 or V3C99_009513 or V3C99_009514
   Evidence: PMID 11734209

26. MAR02511, EC 4.2.1.17
   delta2-THA-CoA + H2O → 3-hydroxy-THA-CoA  (peroxisome)
   Genes: V3C99_005832 and V3C99_013502 and V3C99_013974
   Evidence: PMID 11734209

27. MAR02512, EC 1.1.1.35, 1.1.1.211
   3-hydroxy-THA-CoA + NAD+ → 3-keto-THA-CoA + H+ + NADH  (peroxisome)
   Genes: V3C99_011642 and V3C99_013974
   Evidence: PMID 11734209

28. (4Z,7Z,10Z,13Z,16Z,19Z)-docosahexaenoyl-CoA:acetyl-CoA C-acyltransferase, EC 2.3.1.16
   3-keto-THA-CoA + CoA → (4Z,7Z,10Z,13Z,16Z,19Z)-docosahexaenoyl-CoA + acetyl-CoA  (peroxisome)
   Genes: V3C99_015297
   Evidence: PMID 11734209

29. MAR02530, EC 2.3.1.199
   H+ + linolenoyl-CoA + malonyl-CoA → 3-oxoeicosa-cis,cis,cis-11,14,17-trienoyl-CoA + CO2 + CoA  (cytosol)
   Genes: V3C99_007688
   Evidence: PMID 10970790

30. MAR02533, EC 1.1.1.330
   3-oxoeicosa-cis,cis,cis-11,14,17-trienoyl-CoA + H+ + NADPH → (3S)-hydroxy-eicosa-cis,cis,cis-11,14,17-trienoyl-CoA + NADP+  (cytosol)
   Genes: V3C99_001435
   Evidence: PMID 10970790

31. MAR02535, EC 4.2.1.134
   (3S)-hydroxy-eicosa-cis,cis,cis-11,14,17-trienoyl-CoA → H2O + trans,cis,cis,cis-2,11,14,17-eicosatetraenoyl-CoA  (cytosol)
   Genes: V3C99_009505 or V3C99_017723
   Evidence: PMID 10970790

32. MAR02537, EC 1.3.1.93
   H+ + NADPH + trans,cis,cis,cis-2,11,14,17-eicosatetraenoyl-CoA → (11Z,14Z,17Z)-eicosatrienoyl-CoA + NADP+  (cytosol)
   Genes: V3C99_012046
   Evidence: PMID 10970790

33. MAR02540, EC 2.3.1.199
   (11Z,14Z,17Z)-eicosatrienoyl-CoA + H+ + malonyl-CoA → 3-oxo-docosa-13,16,19-all-cis-trienoyl-CoA + CO2 + CoA  (cytosol)
   Genes: V3C99_007688
   Evidence: PMID 10970790

34. MAR02541, EC 1.1.1.330
   3-oxo-docosa-13,16,19-all-cis-trienoyl-CoA + H+ + NADPH → 3(S)-hydroxy-docosa-13,16,19-all-cis-trienoyl-CoA + NADP+  (cytosol)
   Genes: V3C99_001435
   Evidence: PMID 10970790

35. MAR02542, EC 4.2.1.134
   3(S)-hydroxy-docosa-13,16,19-all-cis-trienoyl-CoA → H2O + trans,cis,cis,cis-2,13,16,19-docosatetraenoyl-CoA  (cytosol)
   Genes: V3C99_009505 or V3C99_017723
   Evidence: PMID 10970790

36. MAR02543, EC 1.3.1.93
   H+ + NADPH + trans,cis,cis,cis-2,13,16,19-docosatetraenoyl-CoA → 13,16,19-docosatrienoyl-CoA + NADP+  (cytosol)
   Genes: V3C99_012046
   Evidence: PMID 10970790

37. MAR02545
   5(S)-HEPE + H2O ⇌ 5(S)-HpEPE + 2 H+  (cytosol)
   Evidence: PMID 6330066

38. MAR02549
   5(S)-HpEPE ⇌ H2O + leukotriene A5  (cytosol)
   Evidence: PMID 8847485

39. MAR02550
   H2O + leukotriene A5 → 5,12-dihydroxy-(6E)-LTB5  (cytosol)
   Evidence: PMID 8847485

40. MAR02551, EC 3.3.2.6
   H2O + leukotriene A5 ⇌ leukotriene B5  (cytosol)
   Genes: V3C99_009824
   Evidence: PMID 6330066, 6096400

41. MAR02546, EC 1.1.1.184
   5(S)-HEPE + NADP+ ⇌ 5-oxo-EPE + H+ + NADPH  (cytosol)
   Genes: V3C99_005646 or V3C99_007878 or V3C99_010623
   Evidence: PMID 8847485

42. MAR02548, EC 1.1.1.184
   5(S)-HEPE + NADP+ ⇌ 5-oxo-EPE + H+ + NADPH  (peroxisome)
   Genes: V3C99_005646 or V3C99_007878 or V3C99_010623
   Evidence: PMID 8847485

43. MAR02556, EC 2.3.2.2
   H2O + leukotriene C5 ⇌ glutamate + leukotriene D5  (cytosol)
   Genes: V3C99_005104
   Evidence: PMID 6096400, 6330066

44. MAR02559
   15(S)-HEPE + H2O ⇌ 15(S)-HpEPE + 2 H+  (cytosol)
   Evidence: PMID 11034610

45. MAR02560
   15(R)-HEPE + H2O ⇌ 15(R)-HpEPE + 2 H+  (cytosol)

46. MAR02558
   15(R)-HpEPE → 15(S)-HpEPE  (cytosol)

47. MAR02562, EC 3.3.2.9, 3.3.2.10
   5(S),6(S)-epoxy-15(R)-HEPE + H2O → 15-epi-lipoxin B5  (cytosol)
   Genes: V3C99_016268
   Evidence: PMID 11034610

48. MAR02563, EC 3.3.2.9, 3.3.2.10
   5(S),6(S)-epoxy-15(R)-HEPE + H2O → 15-epi-lipoxin A5  (cytosol)
   Genes: V3C99_016268
   Evidence: PMID 11034610

49. MAR02567
   15(R)-HEPE + H2O ⇌ 15(R)-HpEPE + 2 H+  (nucleus)

50. MAR02571
   15(R)-HEPE + H2O ⇌ 15(R)-HpEPE + 2 H+  (endoplasmic reticulum)

51. MAR02573, EC 3.3.2.9, 3.3.2.10
   5(S),6(S)-epoxy-15(R)-HEPE + H2O → 15-epi-lipoxin A5  (endoplasmic reticulum)
   Genes: V3C99_016268
   Evidence: PMID 11034610

52. MAR02574, EC 3.3.2.9, 3.3.2.10
   5(S),6(S)-epoxy-15(R)-HEPE + H2O → 15-epi-lipoxin B5  (endoplasmic reticulum)
   Genes: V3C99_016268
   Evidence: PMID 11034610

53. MAR02577
   15(R)-HEPE + H2O ⇌ 15(R)-HpEPE + 2 H+  (peroxisome)

54. MAR02579, EC 3.3.2.9, 3.3.2.10
   5(S),6(S)-epoxy-15(R)-HEPE + H2O → 15-epi-lipoxin A5  (peroxisome)
   Genes: V3C99_016268
   Evidence: PMID 11034610

55. MAR02580, EC 3.3.2.9, 3.3.2.10
   5(S),6(S)-epoxy-15(R)-HEPE + H2O → 15-epi-lipoxin B5  (peroxisome)
   Genes: V3C99_016268
   Evidence: PMID 11034610

56. MAR02581, EC 1.14.99.1
   EPA + H+ + NADPH + 2 O2 → H2O + NADP+ + PGH3  (cytosol)
   Genes: V3C99_016534

57. MAR02583, EC 5.3.99.3
   PGH3 ⇌ prostaglandin E3  (cytosol)
   Genes: V3C99_001974 or V3C99_018914
   Evidence: PMID 12234478

58. MAR02582, EC 1.14.99.1
   EPA + H+ + NADPH + 2 O2 → H2O + NADP+ + PGH3  (nucleus)
   Genes: V3C99_016534

59. MAR02584, EC 5.3.99.3
   PGH3 ⇌ prostaglandin E3  (nucleus)
   Genes: V3C99_001974 or V3C99_018914
   Evidence: PMID 12234478

60. MAR02587
   5,12,18R-TriHEPE ⇌ 5,6-epoxy,(18R)-HEPE + H2O  (cytosol)
   Evidence: PMID 11034610

Genes: V3C99_008394, V3C99_010365, V3C99_007688, V3C99_001435, V3C99_009505, V3C99_017723, V3C99_012046, V3C99_007326, V3C99_009513, V3C99_009514, V3C99_005832, V3C99_013502, V3C99_013974, V3C99_011642, V3C99_015297, V3C99_005646, V3C99_007878, V3C99_010623, V3C99_009824, V3C99_005104, V3C99_016268, V3C99_016534, V3C99_001974, V3C99_018914